Protein homeostasis > ubiquitin-proteasome system > ubiquitin-fold protein deconjugation > ubiquitin deconjugation > OTU deubiquitinase activities > deubiquitinase (OTU1)
Petunia axillaris, MapMan bin assignment (PLAZA 5.0)

Identifier: 19.2.3.1.2.1
Parent bin: Protein homeostasis > ubiquitin-proteasome system > ubiquitin-fold protein deconjugation > ubiquitin deconjugation > OTU deubiquitinase activities

Genes assigned to this bin (1):
- Peaxi162Scf00128g01757
